Hexose metabolism in Methylorubrum rhodinum

Class: Carbohydrate metabolism. Proteins placed by automatic annotation (unreviewed entries).

Member: aldose 1-epimerase (EC 5.1.3.3). Genes: HNR00_004167 (A0A840ZRW2)
  alpha-D-glucose = beta-D-glucose [RHEA:10264]
